Pathway: One carbon pool by folate - Pyrgilauda ruficollis (rufous-necked snowfinch)
KEGG pathway pruf00670
Organism: Pyrgilauda ruficollis (rufous-necked snowfinch) (Eukaryotes > Animals > Birds > Passeriformes)
Projected from a reference pathway through KEGG orthologs, so not all of it need apply to this organism.
Class: Metabolism > Metabolism of cofactors and vitamins

[C1-unit interconversion, eukaryotes (module M00141, complete in this genome)]
1. Tetrahydrofolate <=> 5,10-Methylenetetrahydrofolate. 5,10-Methylenetetrahydrofolate + Glycine + H2O <=> Tetrahydrofolate + L-Serine (R00945, EC 2.1.2.1). Catalysed by glycine hydroxymethyltransferase: SHMT1 (121350771), SHMT2 (121357466).
2. 5,10-Methylenetetrahydrofolate <=> 5,10-Methenyltetrahydrofolate. 5,10-Methylenetetrahydrofolate + NADP+ <=> 5,10-Methenyltetrahydrofolate + NADPH (R01220, EC 1.5.1.5). Catalysed by methylenetetrahydrofolate dehydrogenase (NADP+) / methenyltetrahydrofolate cyclohydrolase / formyltetrahydrofolate synthetase: MTHFD1 (121358274). Alternatively: 5,10-Methylenetetrahydrofolate + NAD+ <=> 5,10-Methenyltetrahydrofolate + NADH (R01218, EC 1.5.1.15). Catalysed by methylenetetrahydrofolate dehydrogenase(NAD+) / 5,10-methenyltetrahydrofolate cyclohydrolase: 121349320, MTHFD2 (121355610).
3. 5,10-Methenyltetrahydrofolate <=> 10-Formyltetrahydrofolate. 5,10-Methenyltetrahydrofolate + H2O <=> 10-Formyltetrahydrofolate + H+ (R01655, EC 3.5.4.9). Catalysed by methylenetetrahydrofolate dehydrogenase (NADP+) / methenyltetrahydrofolate cyclohydrolase / formyltetrahydrofolate synthetase: MTHFD1; methylenetetrahydrofolate dehydrogenase(NAD+) / 5,10-methenyltetrahydrofolate cyclohydrolase: 121349320, MTHFD2.
4. 10-Formyltetrahydrofolate <=> Tetrahydrofolate. Tetrahydrofolate + Formate + ATP <=> ADP + Orthophosphate + 10-Formyltetrahydrofolate (R00943, EC 6.3.4.3). Catalysed by methylenetetrahydrofolate dehydrogenase (NADP+) / methenyltetrahydrofolate cyclohydrolase / formyltetrahydrofolate synthetase: MTHFD1; monofunctional C1-tetrahydrofolate synthase, mitochondrial: MTHFD1L (121354963).

[Methionine degradation (module M00035, complete in this genome)]
1. L-Methionine => S-Adenosyl-L-methionine. Orthophosphate + Diphosphate + S-Adenosyl-L-methionine <=> ATP + L-Methionine + H2O (R00177, EC 2.5.1.6). Catalysed by S-adenosylmethionine synthetase: MAT1A (121357250), MAT2A (121359767), MAT2B (121364616).
2. S-Adenosyl-L-methionine => S-Adenosyl-L-homocysteine. S-Adenosyl-L-methionine + DNA cytosine <=> S-Adenosyl-L-homocysteine + 5-Methylcytosine in DNA (R04858, EC 2.1.1.37). Catalysed by DNA (cytosine-5)-methyltransferase 1: DNMT1 (121361258); DNA (cytosine-5)-methyltransferase 3: DNMT3A (121359171).
3. S-Adenosyl-L-homocysteine => L-Homocysteine. S-Adenosyl-L-homocysteine + H2O <=> Adenosine + L-Homocysteine (R00192, EC 3.13.2.1). Catalysed by adenosylhomocysteinase: AHCYL2 (121355047), AHCY (121359692), AHCYL1 (121365442).
4. L-Serine + L-Homocysteine => L-Cystathionine. L-Serine + L-Homocysteine <=> L-Cystathionine + H2O (R01290, EC 4.2.1.22). Catalysed by cystathionine beta-synthase: 121364531, 121364565.

[Betaine biosynthesis, choline => betaine (module M00555, complete in this genome)]
1. Choline => Betaine aldehyde. Choline + Acceptor <=> Betaine aldehyde + Reduced acceptor (R01025, EC 1.1.99.1). Catalysed by choline dehydrogenase: CHDH (121352022).
2. Betaine aldehyde => Betaine. Betaine aldehyde + NAD+ + H2O <=> Betaine + NADH + 2 H+ (R02565, EC 1.2.1.8). Catalysed by aldehyde dehydrogenase family 7 member A1: ALDH7A1 (121362563). Alternatively: Betaine aldehyde + NADP+ + H2O <=> Betaine + NADPH + 2 H+ (R02566, EC 1.2.1.8). Catalysed by aldehyde dehydrogenase family 7 member A1: ALDH7A1.

[Betaine metabolism, animals, betaine => glycine (module M00974, complete in this genome)]
1. Betaine => N,N-Dimethylglycine. Betaine + L-Homocysteine <=> N,N-Dimethylglycine + L-Methionine (R02821, EC 2.1.1.5). Catalysed by betaine-homocysteine S-methyltransferase: 121355361.
2. N,N-Dimethylglycine => Sarcosine. N,N-Dimethylglycine + Tetrahydrofolate + Electron-transferring flavoprotein <=> Sarcosine + 5,10-Methylenetetrahydrofolate + Reduced electron-transferring flavoprotein (R01565, EC 1.5.8.4). Catalysed by dimethylglycine dehydrogenase: DMGDH (121355471).
3. Sarcosine => Glycine. Sarcosine + Tetrahydrofolate + Electron-transferring flavoprotein <=> Glycine + 5,10-Methylenetetrahydrofolate + Reduced electron-transferring flavoprotein (R00611, EC 1.5.8.3). Catalysed by sarcosine dehydrogenase: SARDH (121362436).

[Further reactions]
- L-Cystathionine => L-Cysteine. L-Cystathionine + H2O <=> L-Cysteine + Ammonia + 2-Oxobutanoate (R01001, EC 4.4.1.1). Catalysed by cystathionine gamma-lyase: 121355221.
- 5-Methyltetrahydrofolate <=> Tetrahydrofolate. 5-Methyltetrahydrofolate + L-Homocysteine <=> Tetrahydrofolate + L-Methionine (R00946, EC 2.1.1.13). Catalysed by 5-methyltetrahydrofolate--homocysteine methyltransferase: MTR (121363300).
- Tetrahydrofolate <=> 5,10-Methylenetetrahydrofolate. [Protein]-S8-aminomethyldihydrolipoyllysine + Tetrahydrofolate <=> Dihydrolipoylprotein + 5,10-Methylenetetrahydrofolate + Ammonia (R04125, EC 2.1.2.10). Catalysed by glycine cleavage system T protein (aminomethyltransferase): AMT (121352689).
- 5,10-Methylenetetrahydrofolate => 5-Methyltetrahydrofolate. 5-Methyltetrahydrofolate + NADP+ <=> 5,10-Methylenetetrahydrofolate + NADPH + H+ (R01224, EC 1.5.1.53). Catalysed by methylenetetrahydrofolate reductase (NADPH): MTHFR (121358379).
- 5,10-Methylenetetrahydrofolate <=> Dihydrofolate. dUMP + 5,10-Methylenetetrahydrofolate <=> Dihydrofolate + dTMP (R02101, EC 2.1.1.45). Catalysed by thymidylate synthase: TYMS (121359040).
- Dihydrofolate <=> Tetrahydrofolate. Tetrahydrofolate + NAD+ <=> Dihydrofolate + NADH + H+ (R00936, EC 1.5.1.3). Catalysed by dihydrofolate reductase: DHFR (121351310).
- Dihydrofolate <=> Tetrahydrofolate. Tetrahydrofolate + NADP+ <=> Dihydrofolate + NADPH + H+ (R00939, EC 1.5.1.3). Catalysed by dihydrofolate reductase: DHFR.
- 5,10-Methenyltetrahydrofolate => Folinic acid. Folinic acid <=> 5,10-Methenyltetrahydrofolate + H2O (R02300, EC 2.1.2.10). Catalysed by glycine cleavage system T protein (aminomethyltransferase): AMT.
- Folinic acid => 5,10-Methenyltetrahydrofolate. ATP + Folinic acid + H+ <=> ADP + Orthophosphate + 5,10-Methenyltetrahydrofolate (R02301, EC 6.3.3.2). Catalysed by 5-formyltetrahydrofolate cyclo-ligase: MTHFS (121354434).
- 5,10-Methenyltetrahydrofolate <=> 5-Formiminotetrahydrofolate. 5-Formiminotetrahydrofolate + H+ <=> 5,10-Methenyltetrahydrofolate + Ammonia (R02302, EC 4.3.1.4). Catalysed by glutamate formiminotransferase / formiminotetrahydrofolate cyclodeaminase: FTCD (121355891).
- 5-Formiminotetrahydrofolate <=> Tetrahydrofolate. 5-Formiminotetrahydrofolate + L-Glutamate <=> Tetrahydrofolate + N-Formimino-L-glutamate (R02287, EC 2.1.2.5). Catalysed by glutamate formiminotransferase / formiminotetrahydrofolate cyclodeaminase: FTCD.
- 5,10-Methenyltetrahydrofolate => Tetrahydrofolate. 5'-Phosphoribosylglycinamide + 5,10-Methenyltetrahydrofolate + H2O <=> 5'-Phosphoribosyl-N-formylglycinamide + Tetrahydrofolate (R04326, EC 2.1.2.2). Catalysed by phosphoribosylamine--glycine ligase / phosphoribosylglycinamide formyltransferase / phosphoribosylformylglycinamidine cyclo-ligase: GART (121356332), 121356339.
- Folinic acid => Tetrahydrofolate. Folinic acid + L-Glutamate <=> Tetrahydrofolate + N-Formyl-L-glutamate (R03189, EC 2.1.2.5). Catalysed by glutamate formiminotransferase / formiminotetrahydrofolate cyclodeaminase: FTCD.
- 10-Formyltetrahydrofolate => Tetrahydrofolate. 10-Formyltetrahydrofolate + NADP+ + H2O <=> Tetrahydrofolate + CO2 + NADPH + H+ (R00941, EC 1.5.1.6). Catalysed by formyltetrahydrofolate dehydrogenase: ALDH1L2 (121354226).
- 10-Formyltetrahydrofolate <=> Tetrahydrofolate. 10-Formyltetrahydrofolate + 5'-Phosphoribosylglycinamide <=> Tetrahydrofolate + 5'-Phosphoribosyl-N-formylglycinamide (R04325, EC 2.1.2.2). Catalysed by phosphoribosylamine--glycine ligase / phosphoribosylglycinamide formyltransferase / phosphoribosylformylglycinamidine cyclo-ligase: GART, 121356339.
- 10-Formyltetrahydrofolate <=> Tetrahydrofolate. 10-Formyltetrahydrofolate + 1-(5'-Phosphoribosyl)-5-amino-4-imidazolecarboxamide <=> Tetrahydrofolate + 1-(5'-Phosphoribosyl)-5-formamido-4-imidazolecarboxamide (R04560, EC 2.1.2.3). Catalysed by phosphoribosylaminoimidazolecarboxamide formyltransferase / IMP cyclohydrolase: ATIC (121349611).
- Glycine + S-Adenosyl-L-methionine => Sarcosine + S-Adenosyl-L-homocysteine. S-Adenosyl-L-methionine + Glycine <=> S-Adenosyl-L-homocysteine + Sarcosine (R00367, EC 2.1.1.20). Catalysed by glycine N-methyltransferase: GNMT (121353917).
- Folate => Tetrahydrofolate. Tetrahydrofolate + 2 NAD+ <=> Folate + 2 NADH + 2 H+ (R00937, EC 1.5.1.3). Catalysed by dihydrofolate reductase: DHFR.
- Folate => Tetrahydrofolate. Tetrahydrofolate + 2 NADP+ <=> Folate + 2 NADPH + 2 H+ (R00940, EC 1.5.1.3). Catalysed by dihydrofolate reductase: DHFR.
- Folate <=> Dihydrofolate. Dihydrofolate + NAD+ <=> Folate + NADH + H+ (R02235, EC 1.5.1.3). Catalysed by dihydrofolate reductase: DHFR.
- Folate <=> Dihydrofolate. Dihydrofolate + NADP+ <=> Folate + NADPH + H+ (R02236, EC 1.5.1.3). Catalysed by dihydrofolate reductase: DHFR.

[Other genes on the map]
- GCSH (121348936): glycine cleavage system H protein, mitochondrial [K02437]
- DLD (121357380): dihydrolipoyl dehydrogenase, mitochondrial [K00382; EC 1.8.1.4]
- GLDC (121363642): glycine dehydrogenase (decarboxylating), mitochondrial isoform X1 [K00281; EC 1.4.4.2]

[Compounds on the reference map, across all species]
ATP; S-Adenosyl-L-methionine; S-Adenosyl-L-homocysteine; Glycine; L-Serine; L-Methionine; L-Cysteine; Tetrahydrofolate; Choline; 5,10-Methylenetetrahydrofolate; L-Homocysteine; Adenosine; Sarcosine; 10-Formyltetrahydrofolate; dTMP; dUMP; Dihydrofolate; 5-Methyltetrahydrofolate; 5,10-Methenyltetrahydrofolate; Folate; Betaine aldehyde; 5-Formiminotetrahydrofolate; Betaine; N,N-Dimethylglycine; L-Cystathionine; Folinic acid

[Modules complete in this genome]
- Methionine degradation (M00035)
- C1-unit interconversion, eukaryotes (M00141)
- Cysteine biosynthesis, homocysteine + serine => cysteine (M00338)
- Betaine biosynthesis, choline => betaine (M00555)
- Glycine cleavage system (M00621)
- Betaine metabolism, animals, betaine => glycine (M00974)

[Related pathways]
- Glycine, serine and threonine metabolism; Cysteine and methionine metabolism; Folate biosynthesis
